A KEGG organism pathway
Organism: Nicotiana tomentosiformis (Eukaryotes > Plants > Eudicots > Nightshade family)
Projected from a reference pathway through KEGG orthologs, so not all of it need apply to this organism.

Reactions:
2-Aminoethylphosphonate => CMP-2-aminoethylphosphonate. CTP + 2-Aminoethylphosphonate <=> Diphosphate + CMP-2-aminoethylphosphonate (R04247, EC 2.7.7.14). Catalysed by ethanolamine-phosphate cytidylyltransferase: 104108976, 104117309, 104100556.
CMP-2-aminoethylphosphonate => Diacylglyceryl-2-aminoethylphosphonate. CMP-2-aminoethylphosphonate + 1,2-Diacyl-sn-glycerol <=> CMP + Diacylglyceryl-2-aminoethylphosphonate (R04920, EC 2.7.8.1). Catalysed by ethanolaminephosphotransferase: 104096530.
N-Trimethyl-2-aminoethylphosphonate => CMP-N-trimethyl-2-aminoethylphosphonate. CTP + N-Trimethyl-2-aminoethylphosphonate <=> Diphosphate + CMP-N-trimethyl-2-aminoethylphosphonate (R02590, EC 2.7.7.15). Catalysed by choline-phosphate cytidylyltransferase: 104099025, 104113671.

The pathway described above: Phosphonate and phosphinate metabolism - Nicotiana tomentosiformis
KEGG pathway nto00440
Class: Metabolism > Metabolism of other amino acids

Natural products containing carbon-phosphorous bonds, so-called C-P compounds, are derivatives of phosphonate and phosphinate with substitution of alkyl group for hydrogen of phosphorus-hydrogen bonds. C-P compounds have been found in many organisms, but only protists and bacteria, mostly Actinobacteria, have biosynthetic capacity. A common reaction in the biosynthetic pathway is C-P bond forming reaction from phosphoenolpyruvate (PEP) to phosphonopyruvate (PnPy) catalyzed by PEP phosphomutase. 2-Aminoethylphosphonate (AEP) is the most abundant C-P compound in the natural world. AEP derivatives include phosphonoprotein, phosphonoglycan, and phosphonolipid. Other known C-P compounds are bioactive substances used in medicine (antibiotics) and agriculture (herbicide) such as fosfomycin, FR-33289, rhizocticin, and bialaphos.
